One subsystem of EMBL GEMs Desulfovibrio vulgaris str Hildenborough, a genome-scale metabolic model of Desulfovibrio vulgaris str Hildenborough: 3 reactions and 1 gene.
The model file names no subsystems; reactions are grouped by the subsystem or pathway that their identifiers have in BiGG, VMH, KEGG or MetaCyc, so a group may be only a fragment of its pathway.

1. Dihydropyrimidinase (5,6-dihydrouracil), EC 3.5.2.2
   5,6-dihydrouracil + H2O → H+ + N-Carbamoyl-beta-alanine  (cytosol)
   Genes: YP_009254.1

2. B-ureidopropionase, EC 3.5.1.6
   2 H+ + H2O + N-Carbamoyl-beta-alanine → Beta-Alanine + CO2 + Ammonium  (cytosol)

3. Dihydrouracil dehydrogenase (NADP), EC 1.3.1.2
   5,6-dihydrouracil + NADP+ ⇌ H+ + NADPH + Uracil  (cytosol)

Subsystem: Pyrimidine catabolism